Pathway: Exopolysaccharide biosynthesis - Streptococcus alactolyticus
KEGG pathway sacy00543
Organism: Streptococcus alactolyticus (Prokaryotes > Bacteria > Bacilli > Streptococcus)
The steps and any description are KEGG's general ones. This genome's genes are matched to them by orthology.
Class: Metabolism > Glycan biosynthesis and metabolism

Genes:
  O6R09_01530: MraY family glycosyltransferase [K02851; EC 2.7.8.33, 2.7.8.35]
  cysE (O6R09_01020): serine O-acetyltransferase [K00640; EC 2.3.1.30]
